Organism: Maribacter luteus. Proteins placed by automatic annotation (unreviewed entries).

Member: N-acylneuraminate cytidylyltransferase (EC 2.7.7.43). Genes: GJ691_09440 (A0A6I2MNJ6)
  an N-acylneuraminate + CTP = a CMP-N-acyl-beta-neuraminate + diphosphate [RHEA:11344]

Pathway: N-acetylneuraminate metabolism (amino-sugar metabolism) in Maribacter luteus.
